Benzoate degradation - Vibrio gigantis
KEGG pathway vgi00362
Organism: Vibrio gigantis (Prokaryotes > Bacteria > other Gammaproteobacteria > Vibrio)
The steps and any description are KEGG's general ones. This genome's genes are matched to them by orthology.
Only part of this genome's gene assignments is listed here.
Class: Metabolism > Xenobiotics biodegradation and metabolism

[Reactions]
* Cyclohexane-1-carboxylate => trans-4-Hydroxycyclohexanecarboxylate. Cyclohexane-1-carboxylate + 2 Reduced ferredoxin + Oxygen + 2 H+ <=> trans-4-Hydroxycyclohexanecarboxylate + 2 Oxidized ferredoxin + H2O (R13327, EC 1.14.15.40). Catalysed by ferredoxin, 2Fe-2S: fdx (MID13_03005).
* 3-Oxoadipyl-CoA => Succinyl-CoA + Acetyl-CoA. Succinyl-CoA + Acetyl-CoA <=> CoA + 3-Oxoadipyl-CoA (R00829, EC 2.3.1.16). Catalysed by acetyl-CoA acyltransferase: fadA (MID13_00165), fadI (MID13_04240).
* Parapyruvate => Pyruvate. Parapyruvate <=> 2 Pyruvate (R00008, EC 4.1.3.17). Catalysed by 4-hydroxy-4-methyl-2-oxoglutarate aldolase: MID13_07550.
* 3-Hydroxypimeloyl-CoA => 3-Oxopimeloyl-CoA. 3-Hydroxypimeloyl-CoA + NAD+ <=> 3-Oxopimeloyl-CoA + NADH + H+ (R05305, EC 1.1.1.35). Catalysed by 3-hydroxyacyl-CoA dehydrogenase / enoyl-CoA hydratase / 3-hydroxybutyryl-CoA epimerase: fadJ (MID13_04245); 3-hydroxyacyl-CoA dehydrogenase / enoyl-CoA hydratase / 3-hydroxybutyryl-CoA epimerase / enoyl-CoA isomerase: fadB (MID13_00170).
* 3-Oxopimeloyl-CoA => Glutaryl-CoA. 3-Oxopimeloyl-CoA + CoA <=> Glutaryl-CoA + Acetyl-CoA (R05586, EC 2.3.1.16). Catalysed by acetyl-CoA acyltransferase: fadA, fadI.
* Crotonoyl-CoA => (S)-3-Hydroxybutanoyl-CoA. (S)-3-Hydroxybutanoyl-CoA <=> Crotonoyl-CoA + H2O (R03026, EC 4.2.1.17). Catalysed by 3-hydroxyacyl-CoA dehydrogenase / enoyl-CoA hydratase / 3-hydroxybutyryl-CoA epimerase: fadJ; 3-hydroxyacyl-CoA dehydrogenase / enoyl-CoA hydratase / 3-hydroxybutyryl-CoA epimerase / enoyl-CoA isomerase: fadB.
* Acetoacetyl-CoA => Acetyl-CoA. 2 Acetyl-CoA <=> CoA + Acetoacetyl-CoA (R00238, EC 2.3.1.16, 2.3.1.9). Catalysed by acetyl-CoA C-acetyltransferase: MID13_20240; acetyl-CoA acyltransferase: fadA, fadI.
* Glutaconyl-1-CoA => Crotonoyl-CoA. Glutaconyl-1-CoA <=> Crotonoyl-CoA + CO2 (R03028, EC 1.3.8.6, 7.2.4.5). Catalysed by carboxybiotin decarboxylase: MID13_12930.
* 4-Carboxy-4-hydroxy-2-oxoadipate <=> Oxaloacetate + Pyruvate (R00350, EC 4.1.3.17). Catalysed by 4-hydroxy-4-methyl-2-oxoglutarate aldolase: MID13_07550.
